A KEGG organism pathway
Organism: Anthonomus grandis grandis (boll weevil) (Eukaryotes > Animals > Insects > Coleoptera)
Genes are placed on KEGG's reference pathway by orthology. The organism may not use every step.
Only part of this genome's gene assignments is listed here.

[Reaction sequence 1]
1) L-Leucine <=> 4-Methyl-2-oxopentanoate. L-Leucine + 2-Oxoglutarate <=> 4-Methyl-2-oxopentanoate + L-Glutamate (R01090, EC 2.6.1.42). Catalysed by branched-chain amino acid aminotransferase: Bcat (126734609).
2) 4-Methyl-2-oxopentanoate + Enzyme N6-(lipoyl)lysine => [Dihydrolipoyllysine-residue (2-methylpropanoyl)transferase] S-(3-methylbutanoyl)dihydrolipoyllysine. 4-Methyl-2-oxopentanoate + Thiamin diphosphate <=> 3-Methyl-1-hydroxybutyl-ThPP + CO2 (R07601, EC 1.2.4.4). Catalysed by 2-oxoisovalerate dehydrogenase E1 component subunit alpha: BckdhA (126746012); 2-oxoisovalerate dehydrogenase E1 component subunit beta: BckdhB (126741946). Then: 3-Methyl-1-hydroxybutyl-ThPP + Enzyme N6-(lipoyl)lysine <=> [Dihydrolipoyllysine-residue (2-methylpropanoyl)transferase] S-(3-methylbutanoyl)dihydrolipoyllysine + Thiamin diphosphate (R07602, EC 1.2.4.4). Catalysed by 2-oxoisovalerate dehydrogenase E1 component subunit alpha: BckdhA; 2-oxoisovalerate dehydrogenase E1 component subunit beta: BckdhB.
3) [Dihydrolipoyllysine-residue (2-methylpropanoyl)transferase] S-(3-methylbutanoyl)dihydrolipoyllysine => 3-Methylbutanoyl-CoA + Enzyme N6-(dihydrolipoyl)lysine. 3-Methylbutanoyl-CoA + Enzyme N6-(dihydrolipoyl)lysine <=> CoA + [Dihydrolipoyllysine-residue (2-methylpropanoyl)transferase] S-(3-methylbutanoyl)dihydrolipoyllysine (R04097, EC 2.3.1.168). Catalysed by 2-oxoisovalerate dehydrogenase E2 component (dihydrolipoyl transacylase): Dbct (126748783).
4) Enzyme N6-(dihydrolipoyl)lysine => Enzyme N6-(lipoyl)lysine. Enzyme N6-(dihydrolipoyl)lysine + NAD+ <=> Enzyme N6-(lipoyl)lysine + NADH + H+ (R07618, EC 1.8.1.4). Catalysed by dihydrolipoyl dehydrogenase: 126736058.
5) From the product of step 3: 3-Methylbutanoyl-CoA => 3-Methylcrotonyl-CoA. 3-Methylbutanoyl-CoA + FAD <=> 3-Methylcrotonyl-CoA + FADH2 (R04095, EC 1.3.8.4, 1.3.8.7). Catalysed by acyl-CoA dehydrogenase: Mcad (126747235); isovaleryl-CoA dehydrogenase: 126744239.
6) 3-Methylcrotonyl-CoA => 3-Methylglutaconyl-CoA. ATP + 3-Methylcrotonyl-CoA + HCO3- <=> ADP + Orthophosphate + 3-Methylglutaconyl-CoA (R04138, EC 6.4.1.4). Catalysed by 3-methylcrotonyl-CoA carboxylase alpha subunit: Mccc1 (126743699); 3-methylcrotonyl-CoA carboxylase beta subunit: Mccc2 (126747352).
7) 3-Methylglutaconyl-CoA <=> (S)-3-Hydroxy-3-methylglutaryl-CoA. (S)-3-Hydroxy-3-methylglutaryl-CoA <=> 3-Methylglutaconyl-CoA + H2O (R02085, EC 4.2.1.18). Catalysed by methylglutaconyl-CoA hydratase: 126740298.
8) (S)-3-Hydroxy-3-methylglutaryl-CoA => Acetoacetate. (S)-3-Hydroxy-3-methylglutaryl-CoA <=> Acetyl-CoA + Acetoacetate (R01360, EC 4.1.3.4). Catalysed by hydroxymethylglutaryl-CoA lyase: 126745985.

[Further reactions]
Propanoyl-CoA => (S)-Methylmalonyl-CoA. ATP + Propanoyl-CoA + HCO3- <=> ADP + Orthophosphate + (S)-Methylmalonyl-CoA (R01859, EC 6.4.1.3). Catalysed by propionyl-CoA carboxylase alpha subunit: 126740577; propionyl-CoA carboxylase beta subunit: 126743973.
3-Methyl-2-oxobutanoic acid + Thiamin diphosphate => 2-Methyl-1-hydroxypropyl-ThPP. 3-Methyl-2-oxobutanoic acid + Thiamin diphosphate <=> 2-Methyl-1-hydroxypropyl-ThPP + CO2 (R07599, EC 1.2.4.4). Catalysed by 2-oxoisovalerate dehydrogenase E1 component subunit alpha: BckdhA; 2-oxoisovalerate dehydrogenase E1 component subunit beta: BckdhB.
2-Methyl-1-hydroxypropyl-ThPP + Enzyme N6-(lipoyl)lysine <=> [Dihydrolipoyllysine-residue (2-methylpropanoyl)transferase] S-(2-methylpropanoyl)dihydrolipoyllysine + Thiamin diphosphate (R07600, EC 1.2.4.4). Catalysed by 2-oxoisovalerate dehydrogenase E1 component subunit alpha: BckdhA; 2-oxoisovalerate dehydrogenase E1 component subunit beta: BckdhB.
(S)-3-Methyl-2-oxopentanoic acid + Thiamin diphosphate => 2-Methyl-1-hydroxybutyl-ThPP. (S)-3-Methyl-2-oxopentanoic acid + Thiamin diphosphate <=> 2-Methyl-1-hydroxybutyl-ThPP + CO2 (R07603, EC 1.2.4.4). Catalysed by 2-oxoisovalerate dehydrogenase E1 component subunit alpha: BckdhA; 2-oxoisovalerate dehydrogenase E1 component subunit beta: BckdhB.
Enzyme N6-(lipoyl)lysine + 2-Methyl-1-hydroxybutyl-ThPP => [Dihydrolipoyllysine-residue (2-methylpropanoyl)transferase] S-(2-methylbutanoyl)dihydrolipoyllysine + Thiamin diphosphate. 2-Methyl-1-hydroxybutyl-ThPP + Enzyme N6-(lipoyl)lysine <=> [Dihydrolipoyllysine-residue (2-methylpropanoyl)transferase] S-(2-methylbutanoyl)dihydrolipoyllysine + Thiamin diphosphate (R07604, EC 1.2.4.4). Catalysed by 2-oxoisovalerate dehydrogenase E1 component subunit alpha: BckdhA; 2-oxoisovalerate dehydrogenase E1 component subunit beta: BckdhB.
[Dihydrolipoyllysine-residue (2-methylpropanoyl)transferase] S-(2-methylbutanoyl)dihydrolipoyllysine => (S)-2-Methylbutanoyl-CoA + Enzyme N6-(dihydrolipoyl)lysine. (S)-2-Methylbutanoyl-CoA + Enzyme N6-(dihydrolipoyl)lysine <=> CoA + [Dihydrolipoyllysine-residue (2-methylpropanoyl)transferase] S-(2-methylbutanoyl)dihydrolipoyllysine (R03174, EC 2.3.1.168). Catalysed by 2-oxoisovalerate dehydrogenase E2 component (dihydrolipoyl transacylase): Dbct.
(S)-2-Methylbutanoyl-CoA => 2-Methylbut-2-enoyl-CoA. (S)-2-Methylbutanoyl-CoA + Acceptor <=> 2-Methylbut-2-enoyl-CoA + Reduced acceptor (R03172, EC 1.3.8.1, 1.3.8.5, 1.3.8.7). Catalysed by butyryl-CoA dehydrogenase: 126737561, Arc42 (126740278); acyl-CoA dehydrogenase: Mcad; short-chain 2-methylacyl-CoA dehydrogenase: 126734028.
2-Methylbut-2-enoyl-CoA => (2S,3S)-3-Hydroxy-2-methylbutanoyl-CoA. (2S,3S)-3-Hydroxy-2-methylbutanoyl-CoA <=> 2-Methylbut-2-enoyl-CoA + H2O (R04204, EC 4.2.1.17). Catalysed by enoyl-CoA hydratase: Echs1 (126746694); enoyl-CoA hydratase / long-chain 3-hydroxyacyl-CoA dehydrogenase: Mtpalpha (126743588).
(2S,3S)-3-Hydroxy-2-methylbutanoyl-CoA <=> 2-Methylacetoacetyl-CoA. (2S,3S)-3-Hydroxy-2-methylbutanoyl-CoA + NAD+ <=> 2-Methylacetoacetyl-CoA + NADH + H+ (R04203, EC 1.1.1.178, 1.1.1.35). Catalysed by 3-hydroxyacyl-CoA dehydrogenase: 126746691, 126746693; 3-hydroxyacyl-CoA dehydrogenase / 3-hydroxy-2-methylbutyryl-CoA dehydrogenase: scu (126735339), 126739758, 126743681.
2-Methylacetoacetyl-CoA => Propanoyl-CoA + Acetyl-CoA. Propanoyl-CoA + Acetyl-CoA <=> CoA + 2-Methylacetoacetyl-CoA (R00927, EC 2.3.1.16). Catalysed by acetyl-CoA acyltransferase 2: yip2 (126744431); acetyl-CoA acyltransferase: Mtpbeta (126735298).
Acetyl-CoA <=> Acetoacetyl-CoA. 2 Acetyl-CoA <=> CoA + Acetoacetyl-CoA (R00238, EC 2.3.1.16, 2.3.1.9). Catalysed by acetyl-CoA C-acetyltransferase: Acat1 (126742642), Acat2 (126748844); acetyl-CoA acyltransferase 2: yip2; acetyl-CoA acyltransferase: Mtpbeta.
Acetyl-CoA + Acetoacetyl-CoA => (S)-3-Hydroxy-3-methylglutaryl-CoA. (S)-3-Hydroxy-3-methylglutaryl-CoA + CoA <=> Acetyl-CoA + H2O + Acetoacetyl-CoA (R01978, EC 2.3.3.10). Catalysed by hydroxymethylglutaryl-CoA synthase: 126736340.
[Dihydrolipoyllysine-residue (2-methylpropanoyl)transferase] S-(2-methylpropanoyl)dihydrolipoyllysine => 2-Methylpropanoyl-CoA + Enzyme N6-(dihydrolipoyl)lysine. 2-Methylpropanoyl-CoA + Enzyme N6-(dihydrolipoyl)lysine <=> CoA + [Dihydrolipoyllysine-residue (2-methylpropanoyl)transferase] S-(2-methylpropanoyl)dihydrolipoyllysine (R02662, EC 2.3.1.168). Catalysed by 2-oxoisovalerate dehydrogenase E2 component (dihydrolipoyl transacylase): Dbct.
2-Methylpropanoyl-CoA => 2-Methylprop-2-enoyl-CoA. 2-Methylpropanoyl-CoA + Acceptor <=> 2-Methylprop-2-enoyl-CoA + Reduced acceptor (R02661, EC 1.3.8.1, 1.3.8.5, 1.3.8.7). Catalysed by butyryl-CoA dehydrogenase: 126737561, Arc42; acyl-CoA dehydrogenase: Mcad; short-chain 2-methylacyl-CoA dehydrogenase: 126734028.
2-Methylprop-2-enoyl-CoA => (S)-3-Hydroxyisobutyryl-CoA. 2-Methylprop-2-enoyl-CoA + H2O <=> (S)-3-Hydroxyisobutyryl-CoA (R04224, EC 4.2.1.17). Catalysed by enoyl-CoA hydratase: Echs1; enoyl-CoA hydratase / long-chain 3-hydroxyacyl-CoA dehydrogenase: Mtpalpha.
(S)-3-Hydroxyisobutyryl-CoA => (S)-3-Hydroxyisobutyrate. (S)-3-Hydroxyisobutyryl-CoA + H2O <=> CoA + (S)-3-Hydroxyisobutyrate (R05064, EC 3.1.2.4). Catalysed by 3-hydroxyisobutyryl-CoA hydrolase: 126742874.
(S)-3-Hydroxyisobutyrate <=> (S)-Methylmalonate semialdehyde. (S)-3-Hydroxyisobutyrate + NAD+ <=> (S)-Methylmalonate semialdehyde + NADH + H+ (R05066, EC 1.1.1.31). Catalysed by 3-hydroxyisobutyrate/3-hydroxypropionate dehydrogenase: 126742778.
(S)-Methylmalonate semialdehyde => Methylmalonate. (S)-Methylmalonate semialdehyde + NAD+ + H2O <=> Methylmalonate + NADH + H+ (R03869, EC 1.2.1.3). Catalysed by aldehyde dehydrogenase (NAD+): 126734340, 126746954; aldehyde dehydrogenase family 7 member A1: Aldh7A1 (126736503).
Methylmalonate => (R)-Methylmalonyl-CoA. Methylmalonate + CoA + ATP <=> (R)-Methylmalonyl-CoA + AMP + Diphosphate (R03383, EC 6.2.1.-). Catalysed by malonyl-CoA/methylmalonyl-CoA synthetase: 126735847, 126740154.
3-Methylcrotonyl-CoA <=> 3-Hydroxyisovaleryl-CoA. 3-Hydroxyisovaleryl-CoA <=> 3-Methylcrotonyl-CoA + H2O (R04137, EC 4.2.1.17). Catalysed by enoyl-CoA hydratase: Echs1; enoyl-CoA hydratase / long-chain 3-hydroxyacyl-CoA dehydrogenase: Mtpalpha.
Acetoacetate <=> Acetoacetyl-CoA. Succinyl-CoA + Acetoacetate <=> Succinate + Acetoacetyl-CoA (R00410, EC 2.8.3.5). Catalysed by 3-oxoacid CoA-transferase: SCOT (126750269).
L-Valine <=> 3-Methyl-2-oxobutanoic acid. L-Valine + 2-Oxoglutarate <=> 3-Methyl-2-oxobutanoic acid + L-Glutamate (R01214, EC 2.6.1.42). Catalysed by branched-chain amino acid aminotransferase: Bcat.
(R)-3-Amino-2-methylpropanoate <=> 2-Methyl-3-oxopropanoate. (R)-3-Amino-2-methylpropanoate + Pyruvate <=> 2-Methyl-3-oxopropanoate + L-Alanine (R02050, EC 2.6.1.40). Catalysed by alanine-glyoxylate transaminase / (R)-3-amino-2-methylpropionate-pyruvate transaminase: 126735200.
2-Methyl-3-oxopropanoate => Propanoyl-CoA. 2-Methyl-3-oxopropanoate + CoA + NAD+ <=> Propanoyl-CoA + CO2 + NADH + H+ (R00922, EC 1.2.1.27). Catalysed by malonate-semialdehyde dehydrogenase (acetylating) / methylmalonate-semialdehyde dehydrogenase: 126741703.
L-Isoleucine <=> (S)-3-Methyl-2-oxopentanoic acid. L-Isoleucine + 2-Oxoglutarate <=> (S)-3-Methyl-2-oxopentanoic acid + L-Glutamate (R02199, EC 2.6.1.42). Catalysed by branched-chain amino acid aminotransferase: Bcat.
L-3-Aminoisobutanoate <=> (S)-Methylmalonate semialdehyde. L-3-Aminoisobutanoate + 2-Oxoglutarate <=> (S)-Methylmalonate semialdehyde + L-Glutamate (R04188, EC 2.6.1.22). Catalysed by 4-aminobutyrate aminotransferase / (S)-3-amino-2-methylpropionate transaminase: 126742084, 126746277.

This pathway is Valine, leucine and isoleucine degradation - Anthonomus grandis grandis (boll weevil).
KEGG pathway agrg00280
Class: Metabolism > Amino acid metabolism

[Modules complete in this genome]
Leucine degradation, leucine => acetoacetate + acetyl-CoA (M00036)
